A KEGG organism pathway
Organism: Thermocrinis albus (Prokaryotes > Bacteria > Aquificota > Thermocrinis)
Projected from a reference pathway through KEGG orthologs, so not all of it need apply to this organism.

[Genes]
  Thal_0625: DNA-directed RNA polymerase, beta subunit [K03043; EC 2.7.7.6]
  Thal_0624: DNA-directed RNA polymerase, beta' subunit [K03046; EC 2.7.7.6]
  Thal_0742: DNA-directed RNA polymerase, alpha subunit [K03040; EC 2.7.7.6]
  Thal_0466: DNA-directed RNA polymerase, omega subunit [K03060; EC 2.7.7.6]

The pathway described above: RNA polymerase - Thermocrinis albus
KEGG pathway tal03020
Class: Genetic Information Processing > Transcription
